UDP-alpha-D-glucuronate biosynthesis in Parabacteroides gordonii MS-1 = DSM 23371

Class: Nucleotide-sugar biosynthesis. Proteins placed by automatic annotation (unreviewed entries).

Sub-pathway: UDP-alpha-D-glucuronate from UDP-alpha-D-glucose
Step 1 of 1: UDP-glucose 6-dehydrogenase (EC 1.1.1.22). Genes: HMPREF1536_01594 (A0A0F5JMB6)
  UDP-alpha-D-glucose + 2 NAD(+) + H2O = UDP-alpha-D-glucuronate + 2 NADH + 3 H(+) [RHEA:23596]
